Organism: Actinocorallia herbida. Proteins placed by automatic annotation (unreviewed entries).

Sub-pathway: L-cysteine from L-homocysteine and L-serine
Step 1 of 2: cystathionine beta-synthase (EC 4.2.1.22). Genes: EDD29_0258 (A0A3N1CNN6)
  L-homocysteine + L-serine = L,L-cystathionine + H2O [RHEA:10112]

Pathway: L-cysteine biosynthesis (amino-acid biosynthesis) in Actinocorallia herbida.
